A KEGG organism pathway
Organism: Blastochloris viridis (Prokaryotes > Bacteria > Alphaproteobacteria > Blastochloris)
The steps and any description are KEGG's general ones. This genome's genes are matched to them by orthology.

## Interactions and regulation (reference wiring, genes placed by orthology)
- Key: -> activation, -| inhibition, => induced expression, =| repressed expression, --- binding, -+- dissociation, ..> indirect effect, -/- lost interaction, ... state change.
- BVIR_1467 [bjaI] is linked to BVIR_1466 [bjaR1]/BVIR_1537 [bjaR1]/BVIR_541 [bjaR1] via N-(4-Coumaroyl)-L-homoserine lactone
- BVIR_1466 [bjaR1]/BVIR_1537 [bjaR1]/BVIR_541 [bjaR1] => BVIR_1467 [bjaI]

## Genes
- BVIR_1913: RNA-binding protein Hfq [K03666]
- BVIR_1603: Anthranilate synthase component 1 [K01657; EC 4.1.3.27]
- BVIR_1601: Anthranilate synthase component 2 [K01658; EC 4.1.3.27]
- BVIR_788: Phospho-2-dehydro-3-deoxyheptonate aldolase [K01626; EC 2.5.1.54]
- BVIR_2863: putative isochorismatase [K20261; EC 3.3.2.15]
- BVIR_2862: Anthranilate synthase component 1 [K13063; EC 2.6.1.86]
- BVIR_1824: KDP operon transcriptional regulatory protein KdpE [K07667]
- BVIR_1467: Isovaleryl-homoserine lactone synthase [K18096; EC 2.3.1.228, 2.3.1.229, 2.3.1.-]
- BVIR_1466: Transcriptional activator protein LuxR [K18098]
- BVIR_1537: Transcriptional activator protein LasR [K18098]
- BVIR_541: Transcriptional activator protein LuxR [K18098]
- BVIR_2549: Putative 2-aminoethylphosphonate-binding periplasmic protein precursor [K02055]
- BVIR_2548: Spermidine/putrescine transport system permease protein PotB [K02053]
- BVIR_2551: Putative 2-aminoethylphosphonate transport system permease protein PhnV [K02053]
- BVIR_2550: Spermidine/putrescine import ATP-binding protein PotA [K02052]
- BVIR_1677: Receptor family ligand binding region [K01999]
- BVIR_2029: Leu/Ile/Val-binding protein precursor [K01999]
- BVIR_2248: hypothetical protein [K01999]
- BVIR_2609: hypothetical protein [K01999]
- BVIR_463: Leucine-, isoleucine-, valine-, threonine-, and alanine-binding protein precursor [K01999]
- BVIR_710: hypothetical protein [K01999]
- BVIR_1673: High-affinity branched-chain amino acid transport system permease protein LivH [K01997]
- BVIR_2033: High-affinity branched-chain amino acid transport system permease protein LivH [K01997]
- BVIR_2243: High-affinity branched-chain amino acid transport system permease protein LivH [K01997]
- BVIR_2610: High-affinity branched-chain amino acid transport system permease protein LivH [K01997]
- BVIR_462: High-affinity branched-chain amino acid transport system permease protein LivH [K01997]
- BVIR_708: High-affinity branched-chain amino acid transport system permease protein LivH [K01997]
- BVIR_1674: Glutamine transport ATP-binding protein GlnQ [K01995]
- BVIR_2032: leucine/isoleucine/valine transporter permease subunit [K01998]
- BVIR_2244: leucine/isoleucine/valine transporter permease subunit [K01998]
- BVIR_2611: leucine/isoleucine/valine transporter permease subunit [K01998]
- BVIR_461: High-affinity branched-chain amino acid transport system permease protein LivH [K01998]
- BVIR_709: leucine/isoleucine/valine transporter permease subunit [K01998]
- BVIR_2031: Lipopolysaccharide export system ATP-binding protein LptB [K01995]
- BVIR_2245: Lipopolysaccharide export system ATP-binding protein LptB [K01995]
- BVIR_2607: L-cystine import ATP-binding protein TcyC [K01995]
- BVIR_460: Lipopolysaccharide export system ATP-binding protein LptB [K01995]
- BVIR_707: Energy-coupling factor transporter ATP-binding protein EcfA3 [K01995]
- BVIR_1675: High-affinity branched-chain amino acid transport ATP-binding protein LivF [K01996]
- BVIR_2030: High-affinity branched-chain amino acid transport ATP-binding protein LivF [K01996]
- BVIR_2246: High-affinity branched-chain amino acid transport ATP-binding protein LivF [K01996]
- BVIR_2608: High-affinity branched-chain amino acid transport ATP-binding protein LivF [K01996]
- BVIR_459: High-affinity branched-chain amino acid transport ATP-binding protein LivF [K01996]
- BVIR_711: High-affinity branched-chain amino acid transport ATP-binding protein LivF [K01996]
- BVIR_2159: Long-chain-fatty-acid--CoA ligase [K01897; EC 6.2.1.3]
- BVIR_706: Long-chain-fatty-acid--CoA ligase FadD15 [K01897; EC 6.2.1.3]
- BVIR_191: Zinc uptake regulation protein [K09823]
- BVIR_3035: GTP cyclohydrolase-2 [K01497; EC 3.5.4.25]
- BVIR_2188: Riboflavin biosynthesis protein RibD [K11752; EC 3.5.4.26, 1.1.1.193]
- BVIR_2011: Multidrug resistance protein MdtA precursor [K18306]
- BVIR_2012: Efflux pump membrane transporter BepE [K18307]
- BVIR_1501: Oligopeptide-binding protein AppA precursor [K02035]
- BVIR_2295: Glutathione-binding protein GsiB precursor [K02035]
- BVIR_2040: Glutathione import ATP-binding protein GsiA [K02031, K02032]
- BVIR_2802: Membrane protein insertase YidC [K03217]
- BVIR_2010: Protein translocase subunit SecD [K12257]
- BVIR_2049: Protein translocase subunit SecD [K12257]
- BVIR_1360: Protein translocase subunit SecE [K03073]
- BVIR_1606: Protein-export membrane protein SecG [K03075]
- BVIR_1394: Protein translocase subunit SecY [K03076]
- BVIR_1561: preprotein translocase subunit YajC [K03210]
- BVIR_286: Protein translocase subunit SecA [K03070; EC 7.4.2.8]
- BVIR_143: Signal recognition particle receptor FtsY [K03110]
- BVIR_3282: Protein-export protein SecB [K03071]
- BVIR_202: Signal recognition particle protein [K03106; EC 3.6.5.4]
- BVIR_1562: Protein translocase subunit SecD [K03072]

Name of this pathway: Quorum sensing - Blastochloris viridis
KEGG pathway bvr02024
Class: Cellular Processes > Cellular community - prokaryotes
